polyisoprenoid biosynthesis

Organism: Capsella grandiflora
Source: CgrandifloraCyc enzyme list, placed on PMN pathways by enzyme name (computationally predicted pathway/genome database)

Steps:
1. geranyl diphosphate + 3-methylbut-3-en-1-yl diphosphate => (2E,6E)-farnesyl diphosphate + diphosphate (EC 2.5.1.10; FPPSYN-RXN)
   enzyme: farnesyl diphosphate synthase, encoded by Cagra.1511s0003, Cagra.5224s0004, Cagra.0316s0050, Cagra.0316s0051, Cagra.4909s0007, Cagra.18315s0005, Cagra.3356s0010
2. (2E,6E)-farnesyl diphosphate + 3-methylbut-3-en-1-yl diphosphate => 2-cis,6-trans,10-trans-geranylgeranyl diphosphate + diphosphate (EC 2.5.1; RXN0-5180)
   no enzyme is linked to this step in the database
3. a di-trans, poly-cis-polyisoprenyl diphosphate + 3-methylbut-3-en-1-yl diphosphate => diphosphate + a di-trans, poly-cis-polyisoprenyl diphosphate (EC 2.5.1; UPPSYN-RXN)
   no enzyme is linked to this step in the database
   follows step 1
4. an all-trans-polyisoprenyl diphosphate + 3-methylbut-3-en-1-yl diphosphate => an all-trans-polyisoprenyl diphosphate + diphosphate (EC 2.5.1; OPPSYN-RXN)
   no enzyme is linked to this step in the database
   follows step 1

Genes (7): Cagra.1511s0003, Cagra.5224s0004, Cagra.0316s0050, Cagra.0316s0051, Cagra.4909s0007, Cagra.18315s0005, Cagra.3356s0010

Identifier: PWYQT-4449
Pathway class: Cofactor, Carrier, and Vitamin Biosynthesis
Linked pathways: geranyl diphosphate -> geranyl diphosphate biosynthesis; all-trans-nonaprenyl diphosphate -> plastoquinol-9 biosynthesis I

Summary (from the reference record of this pathway):
General Information: Polyisoprenoid alcohols, such as polyisoprenols, are ubiquitous (even though they can be minor components) in membranes of most living organisms from bacteria, plants and mammals. They are hydrophobic linear polymers, consisting of up to twenty isoprene residues or a hundred carbon atoms (or many more in plants especially), linked head-to-tail, with a hydroxy group at one end (α-residue) and a hydrogen atom at the other (ω-end). In, polyprenols the α-residue has a double bond, which distinguishes them from the a dolichols (or dihydropolyprenols) where the double bond in the α-residue is hydroxylated. Polyisoprenoid alcohols are further differentiated by the geometrical configuration of the double bonds into three subgroups: (i) ω-di-trans-poly-cis-α, ω-tri-trans-poly-cis-α (rubber) (both subgroups are represented by the a cis,trans-polyisoprenyl diphosphate branch of this pathway), and ω-all-trans-α (an all-trans-polyisoprenyl diphosphate branch). For many years, it was assumed that polyprenols were only present in bacteria and plants, especially photosynthetic tissues, whereas dolichols were found in mammals or yeasts, but it is now known that dolichols can also occur at low levels in bacteria and plants and polyprenols in animal cells. Within a given species, components of one chain-length may predominate, but other homologues are usually present. The chain length of the main polyisoprenoid alcohols varies from 11 isoprene units in eubacteria, to 16 or 17 in Drosophila, 15 and 16 in yeasts, 19 in hamsters and 20 in pigs and humans. In plants, the range is from 8 to 22 units, but some species of plant have an additional class of polyprenols with up to 5000 units (rubbers [PMID 10803889]). In tissues, polyisoprenoid alcohols can be present in the free form, esterified with acetate or fatty acids, phosphorylated or monoglycosylated phosphorylated (various forms), depending on species and tissue. In Arabidopsis and many other higher plants, one of the most common trans-polyisoprenol is all-trans-nonaprenyl diphosphate, which contains nine isoprene units and is essential in the biosynthesis of plant quinones, such as ubiquinone-9 (UQ-9) and plastoquinone-9 (PQ-9) [PMID 12437513]. Plastoquinone and ubiquinone are known to be major prenylquinones in plants. Plastoquinone is essential for photosynthetic electron transfer in the chloroplast and ubiquinone is essential for respiratory electron transfer in the mitochondrion. Both quinones have the isoprenylated tail in the quinone structure moiety and the length of the prenyl side chain differs between species. Most plants possess nine or 10 units of the isoprenoid side chain of plastoquinone and ubiquinone: Arabidopsis contains PQ-9 and UQ-9. Two polyprenyl diphosphate synthases catalyzing this reaction have been identified in Arabidopsis (SPS1 and SPS2). SPS1 was shown to catalyze the formation of a range of polyprenyl diphosphate products when incubated in the presence of isopentenyl diphosphate and (2E,6E)-farnesyl diphosphate or geranylgeranyl diphosphate [PMID 15653808].
